One subsystem of EMBL GEMs Nocardia harenae NBRC 108248, a genome-scale metabolic model of Nocardia harenae NBRC 108248: 4 reactions and 6 genes.
The model file names no subsystems; reactions are grouped by the subsystem or pathway that their identifiers have in BiGG, VMH, KEGG or MetaCyc, so a group may be only a fragment of its pathway.

1. 2-oxoglutarate synthase (rev), EC 1.2.7.3
   2-Oxoglutarate + CoA + H+ + Oxidized ferredoxin → CO2 + Succinyl-CoA + Reduced ferredoxin  (cytosol)

2. Pyruvate carboxylase, EC 6.4.1.1
   ATP + Bicarbonate + Pyruvate → ADP + H+ + Oxaloacetate + Phosphate  (cytosol)
   Genes: WP_067656399.1 or WP_067658648.1 or WP_067659739.1

3. Pyruvate dehydrogenase (dihydrolipoamide dehydrogenase) reversible, EC 1.8.1.4
   NAD+ + Dihydrolipoamide → H+ + NADH + Lipoamide  (cytosol)
   Genes: WP_067653887.1 or (WP_067646441.1 and WP_067653256.1)

4. Oxoglutarate dehydrogenase (lipoamide), EC 1.2.4.2
   2-Oxoglutarate + H+ + Lipoamide ⇌ CO2 + S Succinyldihydrolipoamide  (cytosol)

Subsystem: TCA cycle